A KEGG organism pathway
Organism: Kaistella antarctica (Prokaryotes > Bacteria > Bacteroidota > Kaistella)
Genes are placed on KEGG's reference pathway by orthology. The organism may not use every step.
Only part of this genome's gene assignments is listed here.

Reactions:
  2-Oxo-3-hydroxy-4-phosphobutanoate <=> O-Phospho-4-hydroxy-L-threonine. O-Phospho-4-hydroxy-L-threonine + 2-Oxoglutarate <=> 2-Oxo-3-hydroxy-4-phosphobutanoate + L-Glutamate (R05085, EC 2.6.1.52). Catalysed by phosphoserine aminotransferase: serC (NCTC13489_00450).
  3-Amino-2-oxopropyl phosphate => Pyridoxine phosphate. 3-Amino-2-oxopropyl phosphate + 1-Deoxy-D-xylulose 5-phosphate <=> Pyridoxine phosphate + Orthophosphate + 2 H2O (R05838, EC 2.6.99.2). Catalysed by pyridoxine 5-phosphate synthase: pdxJ (NCTC13489_02837).
  Pyridoxine phosphate => Pyridoxal phosphate. Pyridoxine phosphate + Oxygen <=> Hydrogen peroxide + Pyridoxal phosphate (R00278, EC 1.4.3.5). Catalysed by pyridoxamine 5'-phosphate oxidase: pdxH (NCTC13489_01154).
  Pyridoxine <=> Pyridoxal. Pyridoxine + Oxygen <=> Pyridoxal + Hydrogen peroxide (R01711, EC 1.4.3.5). Catalysed by pyridoxamine 5'-phosphate oxidase: pdxH.
  Pyridoxamine phosphate => Pyridoxal phosphate. Pyridoxamine phosphate + H2O + Oxygen <=> Pyridoxal phosphate + Ammonia + Hydrogen peroxide (R00277, EC 1.4.3.5). Catalysed by pyridoxamine 5'-phosphate oxidase: pdxH.
  Pyridoxamine <=> Pyridoxal. Pyridoxamine + H2O + Oxygen <=> Pyridoxal + Ammonia + Hydrogen peroxide (R01710, EC 1.4.3.5). Catalysed by pyridoxamine 5'-phosphate oxidase: pdxH.

The pathway described above: Vitamin B6 metabolism - Kaistella antarctica
KEGG pathway cant00750
Class: Metabolism > Metabolism of cofactors and vitamins
